methylglyoxal degradation VI in Minicystis rosea
Subsystem of Minicystis-rosea (paromita98/RECONSTRUCTION-OF-GENOME-SCALE-METABOLIC-MODEL), a genome-scale metabolic model of Minicystis rosea. It holds 7 reactions and 9 genes.

- NAD + 1,2-Ethanediol <-> H+ + NADH + Glycolaldehyde in the cytosol. 1,2-Ethanediol:NAD+ oxidoreductase (EC 1.1.1.77), no gene assigned.
- NAD + 1,2-Propanediol <-> H+ + NADH + L-Lactaldehyde in the cytosol. Propane-1,2-diol:NAD+ oxidoreductase (EC 1.1.1.77), no gene assigned.
- NAD + (2S)-propane-1,2-diol <-> H+ + NADH + L-Lactaldehyde in the cytosol. (S)-Propane-1,2-diol:NAD+ oxidoreductase (EC 1.1.1.77), no gene assigned.
- NAD + (R)-1,2-Propanediol <-> H+ + NADH + D-Lactaldehyde in the cytosol. (R)-Propane-1,2-diol:NAD+ oxidoreductase (EC 1.1.1.77), no gene assigned.
- H2O + NAD + D-Lactaldehyde -> 2 H+ + NADH + D-Lactate in the cytosol. (R)-Lactaldehyde:NAD+ 2-oxidoreductase (EC 1.2.1.47), encoded by NZ_CP016211_1_13020387_13018873 or NZ_CP016211_1_14442815_14441388 or NZ_CP016211_1_15517310_15515874 or NZ_CP016211_1_2927564_2926212 or NZ_CP016211_1_3995196_3993784 or NZ_CP016211_1_6107579_6108919 or NZ_CP016211_1_6728941_6727532.
- 2 Cytochrome c3+ + D-Lactate -> Pyruvate + 2 H+ + 2 Cytochrome c2+ in the cytosol. (R)-Lactate:ferricytochrome-c 2-oxidoreductase (EC 1.1.2.4), encoded by NZ_CP016211_1_1289300_1290637 or NZ_CP016211_1_2319770_2318433.
- NAD + D-Lactaldehyde <-> H+ + NADH + 2-Oxopropanal in the cytosol. (R)-Lactaldehyde:NAD+ oxidoreductase (EC 1.1.1.21, 1.1.1.139), no gene assigned.

Genes: NZ_CP016211_1_1289300_1290637, NZ_CP016211_1_2319770_2318433, NZ_CP016211_1_13020387_13018873, NZ_CP016211_1_14442815_14441388, NZ_CP016211_1_15517310_15515874, NZ_CP016211_1_2927564_2926212, NZ_CP016211_1_3995196_3993784, NZ_CP016211_1_6107579_6108919, NZ_CP016211_1_6728941_6727532